Gut microbiome atlas model msp_1828: Streptomycin biosynthesis
Organism: unclassified Prevotellaceae (metagenomic species pangenome msp_1828)
8 reactions.
The model file names no subsystems; reactions are grouped by the subsystem or pathway that their identifiers have in BiGG, VMH, KEGG or MetaCyc, so a group may be only a fragment of its pathway.

1. ATP:D-glucose 6-phosphotransferase, EC 2.7.1.1, 2.7.1.2
   ATP + D-Glucose -> ADP + D-glucose-6-phosphate  (cytosol)

2. 1D-myo-inositol-3-phosphate lyase (isomerizing), EC 5.5.1.4
   D-glucose-6-phosphate <-> Inositol 3-phosphate  (cytosol)

3. 1D-myo-Inositol 3-phosphate phosphahydrolase, EC 3.1.3.25
   H2O + Inositol 3-phosphate -> Phosphate + H+ + L-Inositol  (cytosol)

4. myo-Inositol:NAD+ 2-oxidoreductase, EC 1.1.1.18
   NADH + H+ + 2-Inosose -> NAD + L-Inositol  (cytosol)

5. dTTP:alpha-D-glucose-1-phosphate thymidylyltransferase, EC 2.7.7.24, 2.7.7.33
   Glucose-1-phosphate + TTP <-> PPi + dTDPglucose  (cytosol)

6. dTDPglucose 4,6-hydro-lyase, EC 4.2.1.46
   dTDPglucose -> H2O + dTDP-4-oxo-6-deoxy-D-glucose  (cytosol)

7. dTDP-4-dehydro-6-deoxy-D-glucose 3,5-epimerase, EC 5.1.3.13
   dTDP-4-oxo-6-deoxy-D-glucose <-> dTDP-4-oxo-L-rhamnose  (cytosol)

8. dTDP-6-deoxy-L-mannose:NADP+ 4-oxidoreductase, EC 1.1.1.133
   NADPH + H+ + dTDP-4-oxo-L-rhamnose -> NADP + dTDP-rhamnose  (cytosol)